# beta-Alanine metabolism - Ruficoccus sp. ZRK36
KEGG pathway rufi00410
Organism: Ruficoccus sp. ZRK36 (Prokaryotes > Bacteria > Verrucomicrobiota > Ruficoccus)
Genes are placed on KEGG's reference pathway by orthology. The organism may not use every step.
Only part of this genome's gene assignments is listed here.
Class: Metabolism > Metabolism of other amino acids

[Reactions]
beta-Alanine => Pantothenate. ATP + (R)-Pantoate + beta-Alanine <=> AMP + Diphosphate + Pantothenate (R02473, EC 6.3.2.1). Catalysed by pantoate--beta-alanine ligase: panC (K0V07_05815).
L-Aspartate => beta-Alanine. L-Aspartate <=> beta-Alanine + CO2 (R00489, EC 4.1.1.15). Catalysed by glutamate decarboxylase: K0V07_01955.
Malonyl-CoA => Acetyl-CoA. Malonyl-CoA <=> Acetyl-CoA + CO2 (R00233, EC 4.1.1.9). Catalysed by malonyl-CoA decarboxylase: K0V07_16130.
